NAD(+) biosynthesis in Salicibibacter halophilus

Class: Cofactor biosynthesis. Proteins placed by automatic annotation (unreviewed entries).

Sub-pathway: NAD(+) from deamido-NAD(+) (ammonia route)
Step 1 of 1: NAD(+) synthase (EC 6.3.1.5). Genes: nadE (EPH95_02130, A0A514LE51)
  deamido-NAD(+) + NH4(+) + ATP = AMP + diphosphate + NAD(+) + H(+) [RHEA:21188]

Sub-pathway: iminoaspartate from L-aspartate (oxidase route)
Step 1 of 1: L-aspartate oxidase (EC 1.4.3.16). Genes: nadB (EPH95_13810, A0A514LJV2)
  L-aspartate + O2 = iminosuccinate + H2O2 [RHEA:25876]

Sub-pathway: nicotinate D-ribonucleotide from nicotinate
Step 1 of 1: nicotinate phosphoribosyltransferase (EC 6.3.4.21); nicotinate-nucleotide diphosphorylase (carboxylating) (EC 2.4.2.19). Genes: EPH95_08435 (A0A514LH92)
  5-phospho-alpha-D-ribose 1-diphosphate + nicotinate + ATP + H2O = nicotinate beta-D-ribonucleotide + ADP + phosphate + diphosphate [RHEA:36163]
  nicotinate beta-D-ribonucleotide + CO2 + diphosphate = quinolinate + 5-phospho-alpha-D-ribose 1-diphosphate + 2 H(+) [RHEA:12733]

Sub-pathway: quinolinate from L-kynurenine
Step 2 of 3: kynureninase (EC 3.7.1.3). Genes: kynU (EPH95_09850, A0A514LHZ7)
  L-kynurenine + H2O = anthranilate + L-alanine + H(+) [RHEA:16813]
  3-hydroxy-L-kynurenine + H2O = 3-hydroxyanthranilate + L-alanine + H(+) [RHEA:25143]

Sub-pathway: quinolinate from iminoaspartate
Step 1 of 1: quinolinate synthase (EC 2.5.1.72). Genes: nadA (EPH95_13820, A0A514LJX8)
  iminosuccinate + dihydroxyacetone phosphate = quinolinate + phosphate + 2 H2O + H(+) [RHEA:25888]

Sub-pathway: nicotinate D-ribonucleotide from quinolinate
Step 1 of 1: nicotinate-nucleotide diphosphorylase (carboxylating) (EC 2.4.2.19). Genes: nadC (EPH95_13815, A0A514LLJ7)
  nicotinate beta-D-ribonucleotide + CO2 + diphosphate = quinolinate + 5-phospho-alpha-D-ribose 1-diphosphate + 2 H(+) [RHEA:12733]
